1-deoxy-D-xylulose 5-phosphate biosynthesis in Burkholderia puraquae

Class: Metabolic intermediate biosynthesis. Proteins placed by automatic annotation (unreviewed entries).

Sub-pathway: 1-deoxy-D-xylulose 5-phosphate from D-glyceraldehyde 3-phosphate and pyruvate
Step 1 of 1: 1-deoxy-D-xylulose-5-phosphate synthase (EC 2.2.1.7). Genes: dxs (B7G54_19670, A0A1X1PE62)
  D-glyceraldehyde 3-phosphate + pyruvate + H(+) = 1-deoxy-D-xylulose 5-phosphate + CO2 [RHEA:12605]
